One subsystem of EMBL GEMs Acinetobacter defluvii WCHA30, a genome-scale metabolic model of Acinetobacter defluvii WCHA30: 27 reactions and 20 genes.
The model file names no subsystems; reactions are grouped by the subsystem or pathway that their identifiers have in BiGG, VMH, KEGG or MetaCyc, so a group may be only a fragment of its pathway.

1. Adenosylmethionine decarboxylase, EC 4.1.1.50
   S-Adenosyl-L-methionine + H+ → S-Adenosylmethioninamine + CO2  (cytosol)

2. Spermidine synthase, EC 2.5.1.16
   S-Adenosylmethioninamine + Putrescine → 5-Methylthioadenosine + H+ + Spermidine  (cytosol)

3. 5  methylthioadenosine phosphorylase, EC 2.4.2.28
   5-Methylthioadenosine + Phosphate → Adenine + 5-Methylthio-5-deoxy-D-ribose 1-phosphate  (cytosol)

4. 5-methylthioribose-1-phosphate isomerase, EC 5.3.1.23
   5-Methylthio-5-deoxy-D-ribose 1-phosphate ⇌ 5-Methylthio-5-deoxy-D-ribulose 1-phosphate  (cytosol)

5. 5-Methylthio-5-deoxy-D-ribulose 1-phosphate dehydratase, EC 4.2.1.109
   5-Methylthio-5-deoxy-D-ribulose 1-phosphate → H2O + 2,3-diketo-5-methylthio-1-phosphopentane  (cytosol)

6. 2,3-diketo-5-methylthio-1-phosphopentane degradation reaction
   3 H2O + 2 NAD+ + 2,3-diketo-5-methylthio-1-phosphopentane → Formate + 4 H+ + 2 NADH + Phosphate + 2-keto-4-methylthiobutyrate  (cytosol)

7. 2-keto-4-methylthiobutyrate transamination, EC 2.6.1.5, 2.6.1.57
   L-Glutamate + 2-keto-4-methylthiobutyrate → 2-Oxoglutarate + L-Methionine  (cytosol)
   Genes: WP_065992273.1

8. 4-aminobutyrate transaminase, EC 2.6.1.19
   4-Aminobutanoate + 2-Oxoglutarate → L-Glutamate + Succinic semialdehyde  (cytosol)
   Genes: WP_065993581.1

9. N-acetylglutamate synthase, EC 2.3.1.1
   Acetyl-CoA + L-Glutamate → N-Acetyl-L-glutamate + CoA + H+  (cytosol)
   Genes: WP_065994362.1 or WP_065994544.1

10. Acetylglutamate kinase, EC 2.7.2.8
   N-Acetyl-L-glutamate + ATP → N-Acetyl-L-glutamyl 5-phosphate + ADP  (cytosol)
   Genes: WP_065994233.1

11. N-acetyl-g-glutamyl-phosphate reductase, EC 1.2.1.38
   N-Acetyl-L-glutamate 5-semialdehyde + NADP+ + Phosphate ⇌ N-Acetyl-L-glutamyl 5-phosphate + H+ + NADPH  (cytosol)
   Genes: WP_065995321.1

12. Acetylornithine transaminase, EC 2.6.1.11
   N2-Acetyl-L-ornithine + 2-Oxoglutarate ⇌ N-Acetyl-L-glutamate 5-semialdehyde + L-Glutamate  (cytosol)
   Genes: WP_065992134.1 or WP_065993581.1

13. N-acetylornithine deacetylase
   N-Acetyl-L-glutamate 5-semialdehyde + H2O → Acetate + L-Glutamate 5-semialdehyde  (cytosol)

14. L-glutamate 5-semialdehyde dehydratase (spontaneous)
   L-Glutamate 5-semialdehyde → 1-Pyrroline-5-carboxylate + H+ + H2O  (cytosol)
   Genes: none (spontaneous)

15. Pyrroline-5-carboxylate reductase, EC 1.5.1.2
   1-Pyrroline-5-carboxylate + 2 H+ + NADPH → NADP+ + L-Proline  (cytosol)
   Genes: WP_065993539.1

16. Glutamate 5-kinase, EC 2.7.2.11
   ATP + L-Glutamate → ADP + L-Glutamate 5-phosphate  (cytosol)
   Genes: WP_065992714.1

17. Glutamate-5-semialdehyde dehydrogenase, EC 1.2.1.41
   L-Glutamate 5-phosphate + H+ + NADPH → L-Glutamate 5-semialdehyde + NADP+ + Phosphate  (cytosol)
   Genes: WP_065993482.1

18. Succinate-semialdehyde dehydrogenase (NAD), EC 1.2.1.24
   H2O + NAD+ + Succinic semialdehyde → 2 H+ + NADH + Succinate  (cytosol)
   Genes: WP_065992292.1 or WP_065995489.1 or WP_081316864.1

19. Succinate-semialdehyde dehydrogenase (NADP), EC 1.2.1.79
   H2O + NADP+ + Succinic semialdehyde → 2 H+ + NADPH + Succinate  (cytosol)
   Genes: WP_065995489.1 or WP_081316864.1

20. Ornithine transaminase, EC 2.6.1.13
   2-Oxoglutarate + Ornithine → L-Glutamate + L-Glutamate 5-semialdehyde  (cytosol)
   Genes: WP_065992134.1

21. Putrescine Transaminase, EC 2.6.1.82
   2-Oxoglutarate + Putrescine → 4-Aminobutanal + L-Glutamate  (cytosol)

22. Aminobutyraldehyde dehydrogenase, EC 1.2.1.3
   4-Aminobutanal + H2O + NAD+ → 4-Aminobutanoate + 2 H+ + NADH  (cytosol)
   Genes: WP_081316864.1

23. Aminopeptidase (pro-gly)
   H2O + L-Prolinylglycine → Glycine + L-Proline  (cytosol)
   Genes: WP_065993913.1 or WP_065995130.1

24. Carbamoyl-phosphate synthase (glutamine-hydrolysing), EC 6.3.5.5
   2 ATP + L-Glutamine + H2O + Bicarbonate → 2 ADP + Carbamoyl phosphate + L-Glutamate + 2 H+ + Phosphate  (cytosol)
   Genes: WP_065994680.1 or WP_065994681.1 or (WP_065994680.1 and WP_065994681.1)

25. Ornithine carbamoyltransferase, EC 2.1.3.3
   Carbamoyl phosphate + Ornithine ⇌ L-Citrulline + H+ + Phosphate  (cytosol)
   Genes: WP_065991991.1

26. Argininosuccinate synthase, EC 6.3.4.5
   L-Aspartate + ATP + L-Citrulline → AMP + N(omega)-(L-Arginino)succinate + H+ + Diphosphate  (cytosol)
   Genes: WP_065995258.1

27. Argininosuccinate lyase, EC 4.3.2.1
   N(omega)-(L-Arginino)succinate ⇌ L-Arginine + Fumarate  (cytosol)
   Genes: WP_065995258.1 or WP_081406145.1

Subsystem: Arginine and proline metabolism